Organism: Oryza sativa Kitaake
Source: MapMan bin assignment (PLAZA 5.0)

Genes assigned to this bin (1):
- OsKitaake07g057900

MapMan bin: Amino acid metabolism > degradation > branched-chain amino acid > valine > methylmalonate-semialdehyde dehydrogenase
Identifier: 4.2.7.6.2
Parent bin: Amino acid metabolism > degradation > branched-chain amino acid > valine
